Clusters of the STRING functional association network
Organism: Macaca mulatta
Each line gives the genes, then the name.

RPRD2, R3HDML, SLC9A3R2, WSB2, RNF19A -> Mixed, incl. EBP50, C-terminal, and Domain present in proteins, which are involved in regulation of nuclear pre-mRNA
FBXW2, N4BP2, KLHL5, CDCP1, MAEA, SYNPO2, RNF150, APLNR, APBB2, LIPT2, LIAS, HS2ST1, OCIAD2, MECR, OLAH, SLC26A1, ARFIP1, CCDC189, CTSO, ADGRL4, ESM1, DCUN1D4, TBC1D1, WDFY3, EMCN, ARMC3, SMIM14, KLF3, ARHGAP24, APELA, TMEM156 -> Mostly uncharacterized, incl. Apelin receptor signaling pathway, and Lipoic acid metabolism
FBXW2, CDCP1, MAEA, SYNPO2, RNF150, APLNR, HS2ST1, OCIAD2, SLC26A1, ARFIP1, CTSO, ADGRL4, ESM1, DCUN1D4, WDFY3, EMCN, SMIM14, ARHGAP24, APELA -> Mostly uncharacterized, incl. Apelin receptor signaling pathway, and Enucleate erythrocyte development
CDCP1, MAEA, SYNPO2, RNF150, OCIAD2, SLC26A1, ARFIP1, CTSO, DCUN1D4, SMIM14, ARHGAP24 -> Mostly uncharacterized, incl. Enucleate erythrocyte development, and OCIA domain-containing protein 1/2
SYNPO2, RNF150, OCIAD2, ARFIP1, SMIM14 -> Mixed, incl. OCIA domain-containing protein 1/2, and Arfaptin family
SAP30, SIN3A, HDAC1, NCOR2, HDAC2 -> Fungiform papilla formation, and Response to methylglyoxal
APLNR, ADGRL4, ESM1, EMCN, APELA -> Apelin receptor signaling pathway, and Hepatocyte growth factor receptor binding
N4BP2, KLHL5, APBB2, LIPT2, LIAS, MECR, OLAH, CCDC189, TBC1D1, ARMC3, KLF3, TMEM156 -> Mixed, incl. Lipoic acid metabolism, and Thioesterase domain
N4BP2, KLHL5, APBB2, CCDC189, ARMC3, TMEM156 -> Mixed, incl. Flagellar C1a complex subunit C1a-32, and Amyloid beta precursor protein binding family B member 1/2/3
LACRT, TNFRSF6B, PLEKHG6, CRAMP1, CSDE1, UHRF2, ADAD1, WRNIP1, YY1AP1, PRR18, SFT2D1, TNFSF15, ARHGEF19, PCNX4, INF2, BAG5, EMILIN2, LCN1, PPP1R13B, TRNP1, BTG4, ARMC1, ZFYVE21, GTSF1L, FGD3, FGD1, PLEKHG7, ENSMMUP00000044229, FAM43B, FOXQ1, SFXN4, C11H12orf74, CRIP1, FAM151B, KIAA1109, SMPD5, C1QTNF6, PLEKHG4B -> Mixed, incl. Dbl homology (DH) domain, and C1q domain
LACRT, TNFRSF6B, PLEKHG6, ADAD1, TNFSF15, ARHGEF19, EMILIN2, LCN1, TRNP1, FGD3, FGD1, PLEKHG7, ENSMMUP00000044229, C11H12orf74, CRIP1, KIAA1109, SMPD5, C1QTNF6, PLEKHG4B -> Mixed, incl. FGD1-4, C-terminal PH domain, and C1q domain
LACRT, PLEKHG6, ADAD1, ARHGEF19, LCN1, TRNP1, KIAA1109, PLEKHG4B -> Mixed, incl. Tear secretion, and Von Ebners gland protein/ Bos/Can allergen
TNFRSF6B, TNFSF15, PLEKHG7, ENSMMUP00000044229, C11H12orf74, SMPD5 -> Mixed, incl. TNFR1-mediated ceramide production, and Pleckstrin homology domain-containing family G member 5/7
CRAMP1, CSDE1, UHRF2, WRNIP1, YY1AP1, PRR18, SFT2D1, PCNX4, INF2, BAG5, PPP1R13B, BTG4, ARMC1, ZFYVE21, GTSF1L, FAM43B, FOXQ1, SFXN4, FAM151B -> Mostly uncharacterized, incl. Menorin, and SUZ-C motif
CRAMP1, CSDE1, UHRF2, YY1AP1, PCNX4, BTG4, ARMC1, GTSF1L, FOXQ1, SFXN4, FAM151B -> Mostly uncharacterized, incl. Menorin, and SUZ-C motif
UHRF2, BTG4, ARMC1, GTSF1L, FAM151B -> Mixed, incl. Menorin, and UHRF1/2-like
WRNIP1, INF2, BAG5, PPP1R13B, ZFYVE21 -> Mixed, incl. Regulation of protein refolding, and Apoptosis-stimulating of p53 protein 1/2
KDM1A, RCOR1, PHF21A, HMG20B, ZNF217 -> Mixed, incl. Histone H3-di/monomethyl-lysine-4 FAD-dependent demethylase activity, and Histone H4 deacetylation
FLRT1, FIGNL1, TPGS2, TTLL1, HERC3, RHPN1, OVOL1, LRRC49, TBC1D19, PBDC1, OSTN, CLEC10A, C11H12orf10, ZNF671, SNX13, C9orf129, ARPC4, BEND5, TLCD5, RAB40C, VSTM1, ZNF304, TPGS1, FCRL3, KIAA1841, C13H2orf74, TTLL10, C14H11orf49, TTLL12, ALX1, LOC100430938, NICN1, AGTPBP1, TTLL6, TTLL5, BTBD8, CEP41, ZMIZ1, ZNRF2, C12H2orf76 -> Mixed, incl. Peptidyl-glutamic acid modification, and Carboxyterminal post-translational modifications of tubulin
TPGS2, TTLL1, HERC3, RHPN1, LRRC49, TBC1D19, CLEC10A, C11H12orf10, SNX13, C9orf129, ARPC4, TLCD5, RAB40C, VSTM1, ZNF304, TPGS1, FCRL3, KIAA1841, C13H2orf74, TTLL10, C14H11orf49, ALX1, NICN1, ZMIZ1, ZNRF2 -> Mixed, incl. Carboxyterminal post-translational modifications of tubulin, and OAR motif
TPGS2, TTLL1, RHPN1, LRRC49, ARPC4, ZNF304, TPGS1, KIAA1841, C13H2orf74, NICN1 -> Mixed, incl. Protein polyglutamylation, and Rhophilin-1/2
TPGS2, LRRC49, ZNF304, TPGS1, NICN1 -> Mixed, incl. Knr4/Smi1-like domain, and Positive regulation of histone H3-K27 trimethylation
HERC3, TBC1D19, CLEC10A, SNX13, TLCD5, RAB40C, VSTM1, FCRL3, TTLL10, ZMIZ1, ZNRF2 -> Mostly uncharacterized, incl. Hepatic lectin, N-terminal domain, and Positive regulation of protein serine/threonine phosphatase activity
HERC3, CLEC10A, SNX13, RAB40C, VSTM1, FCRL3 -> Mixed, incl. Hepatic lectin, N-terminal domain, and Positive regulation of protein serine/threonine phosphatase activity
TBC1D19, TLCD5, TTLL10, ZMIZ1, ZNRF2 -> Mixed, incl. Protein polyglycylation, and Radial glia-guided pyramidal neuron migration
FLRT1, FIGNL1, OVOL1, PBDC1, OSTN, ZNF671, BEND5, TTLL12, LOC100430938, AGTPBP1, TTLL6, TTLL5, BTBD8, CEP41, C12H2orf76 -> Mixed, incl. Tubulin-tyrosine ligase family, and Retrograde axonal transport of mitochondrion
FIGNL1, OVOL1, BEND5, AGTPBP1, TTLL6, TTLL5, CEP41 -> Retrograde axonal transport of mitochondrion, and Protein polyglutamylation
GP6, UPK3B, ZHX2, OR2W3, OR2B11, THSD4, NAP1L3, PALM3, SOSTDC1, ZNF496, SLC6A2, CCDC138, TBC1D31, UPK3A, LRG1, CSPG5, FOPNL, ADRA2A, MTSS1, KLF5, COBL, KLF7, UPK1B, ADAMTS12, CCDC61, UPK2, PCDH7, POU6F2, PEAR1, SIM2, UPK1A, MPLKIP -> Mostly uncharacterized, incl. Apical plasma membrane urothelial plaque, and PLAC
GP6, ZHX2, OR2W3, THSD4, PALM3, SLC6A2, CCDC138, TBC1D31, CSPG5, FOPNL, ADRA2A, KLF5, COBL, KLF7, ADAMTS12, CCDC61, PEAR1, SIM2 -> Mostly uncharacterized, incl. PLAC, and Rab-GTPase-TBC domain
THSD4, CSPG5, COBL, ADAMTS12, SIM2 -> Mixed, incl. Protein cordon-bleu-like, and Single-minded, C-terminal
CCDC138, FOPNL, KLF5, KLF7, CCDC61 -> Mixed, incl. Negative regulation of prostaglandin biosynthetic process, and Negative regulation of adipose tissue development
UPK3B, OR2B11, NAP1L3, SOSTDC1, ZNF496, UPK3A, LRG1, MTSS1, UPK1B, UPK2, PCDH7, POU6F2, UPK1A, MPLKIP -> Mixed, incl. Apical plasma membrane urothelial plaque, and Ganglion mother cell fate determination
NAP1L3, SOSTDC1, MTSS1, PCDH7, POU6F2, MPLKIP -> Mixed, incl. Ganglion mother cell fate determination, and I-BAR domain containing protein MTSS1/MTSS2
UPK3B, UPK3A, LRG1, UPK1B, UPK2, UPK1A -> Apical plasma membrane urothelial plaque, and Uroplakin-3
BEX1, ARHGEF17, LOC696692, TCEAL5, TRMT11, NIPSNAP2, LRRC19, SYCP2L, TTC27, CDC42SE1, OR52K1, CIB4, ARMCX3, TRPV6, LEMD3, LOC695959, TMEM214, DUPD1, LMNTD2, RAB40B, ADRA2C, BEX5, GRIPAP1, IPO4, LYPD6, SLC30A3, MTHFSD, TMEM200C, MS4A8, RASSF3, CLCN5, KCNH1, RAB40A, LDOC1, SPIN3, TCF23, GET1, TBC1D30, PPP1R15B, DUSP26, TCEAL8, FOXR2, ZNF513, BEX4, LOC114675552, NIPSNAP1, MPPED1, RAB40AL -> Mixed, incl. Transcription elongation factor A-like/Brain expressed X-linked, and The SOCS box acts as a bridge between specific substrate- binding domains and more generic proteins that comprise a large family of E3 ubiquitin protein ligases.
BEX1, LOC696692, TCEAL5, TRMT11, NIPSNAP2, LRRC19, SYCP2L, ARMCX3, LOC695959, TMEM214, DUPD1, BEX5, GRIPAP1, IPO4, MTHFSD, TMEM200C, MS4A8, CLCN5, RAB40A, LDOC1, SPIN3, GET1, DUSP26, TCEAL8, FOXR2, BEX4, LOC114675552, NIPSNAP1, RAB40AL -> Mixed, incl. Transcription elongation factor A-like/Brain expressed X-linked, and NIPSNAP
BEX1, LOC696692, TCEAL5, LOC695959, BEX5, GRIPAP1, CLCN5, RAB40A, LDOC1, SPIN3, GET1, TCEAL8, FOXR2, BEX4, LOC114675552, RAB40AL -> Mixed, incl. Transcription elongation factor A-like/Brain expressed X-linked, and The SOCS box acts as a bridge between specific substrate- binding domains and more generic proteins that comprise a large family of E3 ubiquitin protein ligases.
BEX1, LOC696692, TCEAL5, LOC695959, BEX5, RAB40A, RAB40AL -> Transcription elongation factor A-like/Brain expressed X-linked, and Endopolyphosphatase activity
GRIPAP1, CLCN5, SPIN3, GET1, FOXR2 -> Mixed, incl. SH3-binding, glutamic acid-rich protein, and Extrinsic component of postsynaptic endosome membrane
TRMT11, NIPSNAP2, LRRC19, SYCP2L, ARMCX3, TMEM214, DUPD1, IPO4, MTHFSD, TMEM200C, MS4A8, DUSP26, NIPSNAP1 -> Mixed, incl. NIPSNAP, and Atypical dual specificity phosphatase, subfamily A
